L-serine biosynthesis in Craterilacuibacter sinensis

Class: Amino-acid biosynthesis. Proteins placed by automatic annotation (unreviewed entries).

Sub-pathway: L-serine from 3-phospho-D-glycerate
Step 2 of 3: phosphoserine transaminase (EC 2.6.1.52). Genes: serC (GQF02_08050, A0A845BKW1)
  O-phospho-L-serine + 2-oxoglutarate = 3-phosphooxypyruvate + L-glutamate [RHEA:14329]
  4-(phosphooxy)-L-threonine + 2-oxoglutarate = (R)-3-hydroxy-2-oxo-4-phosphooxybutanoate + L-glutamate [RHEA:16573]
Step 3 of 3: phosphoserine phosphatase (EC 3.1.3.3). Genes: serB (GQF02_01200, A0A845BMR9)
  O-phospho-L-serine + H2O = L-serine + phosphate [RHEA:21208]
  O-phospho-D-serine + H2O = D-serine + phosphate [RHEA:24873]
